Organism: Cellulomonas xylanilytica. Proteins placed by automatic annotation (unreviewed entries).

Sub-pathway: sn-glycerol 3-phosphate from glycerol
Step 1 of 1: glycerol kinase (EC 2.7.1.30). Genes: glpK (CXY01_29420, A0A510V6E2)
  glycerol + ATP = sn-glycerol 3-phosphate + ADP + H(+) [RHEA:21644]

Pathway: glycerol degradation via glycerol kinase pathway (polyol metabolism) in Cellulomonas xylanilytica.
